Pathway: Amino sugar and nucleotide sugar metabolism - Nitrobacter hamburgensis
KEGG pathway nha00520
Organism: Nitrobacter hamburgensis (Prokaryotes > Bacteria > Alphaproteobacteria > Nitrobacter)
The steps and any description are KEGG's general ones. This genome's genes are matched to them by orthology.
Class: Metabolism > Glycan biosynthesis and metabolism

[UDP-MurNAc biosynthesis, Fru-6P => UDP-MurNAc (module M00995, complete in this genome)]
(1) D-Fructose 6-phosphate => D-Glucosamine 6-phosphate. L-Glutamine + D-Fructose 6-phosphate <=> L-Glutamate + D-Glucosamine 6-phosphate (R00768, EC 2.6.1.16). Catalysed by glutamine---fructose-6-phosphate transaminase (isomerizing): Nham_2057.
(2) D-Glucosamine 6-phosphate <=> alpha-D-Glucosamine 1-phosphate. alpha-D-Glucosamine 1-phosphate <=> D-Glucosamine 6-phosphate (R02060, EC 5.4.2.10). Catalysed by phosphoglucosamine mutase: Nham_1114.
(3) alpha-D-Glucosamine 1-phosphate => N-Acetyl-alpha-D-glucosamine 1-phosphate. Acetyl-CoA + alpha-D-Glucosamine 1-phosphate <=> CoA + N-Acetyl-alpha-D-glucosamine 1-phosphate (R05332, EC 2.3.1.157). Catalysed by bifunctional UDP-N-acetylglucosamine pyrophosphorylase / glucosamine-1-phosphate N-acetyltransferase: Nham_1784.
(4) N-Acetyl-alpha-D-glucosamine 1-phosphate => UDP-N-acetyl-alpha-D-glucosamine. UTP + N-Acetyl-alpha-D-glucosamine 1-phosphate <=> Diphosphate + UDP-N-acetyl-alpha-D-glucosamine (R00416, EC 2.7.7.23). Catalysed by bifunctional UDP-N-acetylglucosamine pyrophosphorylase / glucosamine-1-phosphate N-acetyltransferase: Nham_1784.
(5) UDP-N-acetyl-alpha-D-glucosamine => UDP-N-acetyl-3-(1-carboxyvinyl)-D-glucosamine. Phosphoenolpyruvate + UDP-N-acetyl-alpha-D-glucosamine <=> UDP-N-acetyl-3-(1-carboxyvinyl)-D-glucosamine + Orthophosphate (R00660, EC 2.5.1.7). Catalysed by UDP-N-acetylglucosamine 1-carboxyvinyltransferase: Nham_0285.
(6) UDP-N-acetyl-3-(1-carboxyvinyl)-D-glucosamine => UDP-N-acetylmuramate. UDP-N-acetylmuramate + NAD+ <=> UDP-N-acetyl-3-(1-carboxyvinyl)-D-glucosamine + NADH + H+ (R03191, EC 1.3.1.98). Catalysed by UDP-N-acetylmuramate dehydrogenase: Nham_1282. Alternatively: UDP-N-acetylmuramate + NADP+ <=> UDP-N-acetyl-3-(1-carboxyvinyl)-D-glucosamine + NADPH + H+ (R03192, EC 1.3.1.98). Catalysed by UDP-N-acetylmuramate dehydrogenase: Nham_1282.

[UDP-Glc biosynthesis, Glc => UDP-Glc (module M00549, complete in this genome)]
(1) alpha-D-Glucose => alpha-D-Glucose 6-phosphate. ATP + alpha-D-Glucose <=> ADP + alpha-D-Glucose 6-phosphate (R01786, EC 2.7.1.2). Catalysed by glucokinase: Nham_4371. Alternatively: Polyphosphate + alpha-D-Glucose <=> Polyphosphate + alpha-D-Glucose 6-phosphate (R02189, EC 2.7.1.63). Catalysed by polyphosphate glucokinase: Nham_2098.
(2) alpha-D-Glucose 6-phosphate <=> D-Glucose 1-phosphate. D-Glucose 1-phosphate <=> alpha-D-Glucose 6-phosphate (R00959, EC 5.4.2.2). Catalysed by phosphomannomutase / phosphoglucomutase: Nham_0458.
(3) D-Glucose 1-phosphate <=> UDP-glucose. UTP + D-Glucose 1-phosphate <=> Diphosphate + UDP-glucose (R00289, EC 2.7.7.9). Catalysed by UTP--glucose-1-phosphate uridylyltransferase: Nham_1131.

[GDP-D-Rha4N biosynthesis, Fru-6P => GDP-D-Rha4N (module M01006, complete in this genome)]
(1) D-Fructose 6-phosphate <=> D-Mannose 6-phosphate. D-Mannose 6-phosphate <=> D-Fructose 6-phosphate (R00772, EC 5.3.1.8). Catalysed by mannose-1-phosphate guanylyltransferase / mannose-6-phosphate isomerase: Nham_1303, Nham_2782.
(2) D-Mannose 6-phosphate <=> D-Mannose 1-phosphate (R01818, EC 5.4.2.8). Catalysed by phosphomannomutase / phosphoglucomutase: Nham_0458.
(3) D-Mannose 1-phosphate <=> GDP-mannose. GTP + D-Mannose 1-phosphate <=> Diphosphate + GDP-mannose (R00885, EC 2.7.7.13). Catalysed by mannose-1-phosphate guanylyltransferase / mannose-6-phosphate isomerase: Nham_1303, Nham_2782.
(4) GDP-mannose => GDP-4-dehydro-6-deoxy-D-mannose. GDP-mannose <=> GDP-4-dehydro-6-deoxy-D-mannose + H2O (R00888, EC 4.2.1.47). Catalysed by GDPmannose 4,6-dehydratase: Nham_2780.
(5) GDP-4-dehydro-6-deoxy-D-mannose => GDP-4-amino-4,6-dideoxy-alpha-D-mannose. GDP-4-amino-4,6-dideoxy-alpha-D-mannose + 2-Oxoglutarate <=> GDP-4-dehydro-6-deoxy-D-mannose + L-Glutamate (R10460, EC 2.6.1.102). Catalysed by perosamine synthetase: Nham_3035.

[UDP-GlcA/GalA biosynthesis, UDP-Glc => UDP-GlcA => UDP-GalA (module M00999, complete in this genome)]
(1) UDP-glucose => UDP-glucuronate. UDP-glucose + H2O + 2 NAD+ <=> UDP-glucuronate + 2 NADH + 2 H+ (R00286, EC 1.1.1.22). Catalysed by UDPglucose 6-dehydrogenase: Nham_2755, Nham_1057.
(2) UDP-glucuronate <=> UDP-D-galacturonate (R01385, EC 5.1.3.6). Catalysed by UDP-glucuronate 4-epimerase: Nham_1302.

[UDP-MurNAc biosynthesis, anhMurNAc => UDP-MurNAc (module M00996, partly present)]
(1) 1,6-Anhydro-N-acetyl-beta-muramate => N-Acetylmuramic acid 6-phosphate. ATP + 1,6-Anhydro-N-acetyl-beta-muramate + H2O <=> ADP + N-Acetylmuramic acid 6-phosphate (R12755, EC 2.7.1.170). Catalysed by anhydro-N-acetylmuramic acid kinase: Nham_2331.
(2) N-Acetylmuramic acid 6-phosphate => N-Acetylmuramate. Reaction R11785. No gene is listed for this step.
(3) N-Acetylmuramate => N-Acetylmuramic acid alpha-1-phosphate. N-Acetylmuramate + ATP <=> N-Acetylmuramic acid alpha-1-phosphate + ADP (R11024, EC 2.7.1.221). Catalysed by N-acetylmuramate 1-kinase: Nham_0054.
(4) N-Acetylmuramic acid alpha-1-phosphate => UDP-N-acetylmuramate. N-Acetylmuramic acid alpha-1-phosphate + UTP <=> UDP-N-acetylmuramate + Diphosphate (R11025, EC 2.7.7.99). Catalysed by N-acetyl-alpha-D-muramate 1-phosphate uridylyltransferase: Nham_0056.

[Further reactions]
- UDP-D-xylose <=> UDP-L-arabinose. UDP-L-arabinose <=> UDP-D-xylose (R01473, EC 5.1.3.5). Catalysed by UDP-arabinose 4-epimerase: Nham_3022.
- UDP-glucose <=> UDP-alpha-D-galactose (R00291, EC 5.1.3.2). Catalysed by UDP-glucose 4-epimerase: Nham_1293, Nham_3036.
- UDP-N-acetyl-alpha-D-glucosamine <=> UDP-N-acetyl-D-mannosamine (R00420, EC 5.1.3.14). Catalysed by UDP-N-acetylglucosamine 2-epimerase (non-hydrolysing): Nham_3043.
- N-Acetyl-D-glucosamine => N-Acetyl-alpha-D-glucosamine 1-phosphate. N-Acetyl-D-glucosamine + ATP <=> N-Acetyl-alpha-D-glucosamine 1-phosphate + ADP (R08968, EC 2.7.1.162, 2.7.1.-). Catalysed by N-acetylmuramate 1-kinase: Nham_0054.
- Chitobiose => N-Acetyl-D-glucosamine. Chitobiose + H2O <=> 2 N-Acetyl-D-glucosamine (R00022, EC 3.2.1.52). Catalysed by beta-N-acetylhexosaminidase: Nham_1760.
- alpha-D-Glucose 6-phosphate <=> beta-D-Fructose 6-phosphate (R02740, EC 5.3.1.9). Catalysed by transaldolase / glucose-6-phosphate isomerase: Nham_3269.
- alpha-D-Glucose 6-phosphate <=> D-Fructose 6-phosphate (R13199, EC 5.3.1.9). Catalysed by transaldolase / glucose-6-phosphate isomerase: Nham_3269.
- D-Glucose 1-phosphate <=> CDP-glucose. CTP + D-Glucose 1-phosphate <=> Diphosphate + CDP-glucose (R00956, EC 2.7.7.33). Catalysed by glucose-1-phosphate cytidylyltransferase: Nham_2767.
- D-Mannose => D-Mannose 6-phosphate. Protein N(pi)-phospho-L-histidine + D-Mannose <=> Protein histidine + D-Mannose 6-phosphate (R02630, EC 2.7.1.191). Catalysed by mannose PTS system EIIA component: Nham_0440.

[Other genes on the map]
- Nham_3042: UDP-glucose/GDP-mannose dehydrogenase [K02472; EC 1.1.1.336]
- Nham_1193: polysaccharide biosynthesis protein CapD [K15894; EC 4.2.1.115]
- Nham_2781: NAD-dependent epimerase/dehydratase [K15856; EC 1.1.1.281]
- Nham_2768: NAD-dependent epimerase/dehydratase [K01709; EC 4.2.1.45]

[Modules complete in this genome]
- UDP-Glc biosynthesis, Glc => UDP-Glc (M00549)
- UDP-GlcNAc biosynthesis, prokaryotes, Fru-6P => UDP-GlcNAc (M00909)
- UDP-MurNAc biosynthesis, Fru-6P => UDP-MurNAc (M00995)
- UDP-GlcA/GalA biosynthesis, UDP-Glc => UDP-GlcA => UDP-GalA (M00999)
- GDP-D-Rha4N biosynthesis, Fru-6P => GDP-D-Rha4N (M01006)
- GDP-Man biosynthesis, Fru-6P => GDP-Man (M01000)
